One subsystem of EMBL GEMs Bacillus akibai JCM 9157, a genome-scale metabolic model of Bacillus akibai JCM 9157: 9 reactions and 7 genes.
The model file names no subsystems; reactions are grouped by the subsystem or pathway that their identifiers have in BiGG, VMH, KEGG or MetaCyc, so a group may be only a fragment of its pathway.

- H2O + L-Histidinol phosphate => L-Histidinol + Phosphate in the cytosol. Histidinol-phosphatase (EC 3.1.3.15), encoded by WP_035662931.1 or WP_035668119.1.
- H2O + L-Histidinol + 2 NAD+ => 3 H+ + L-Histidine + 2 NADH in the cytosol. Histidinol dehydrogenase (EC 1.1.1.23), no gene assigned.
- L-Histidine => Ammonium + Urocanate in the cytosol. Histidase r (EC 4.3.1.3), no gene assigned.
- H2O + Urocanate => 4-Imidazolone-5-propanoate in the cytosol. Urocanase (EC 4.2.1.49), no gene assigned.
- H2O + 4-Imidazolone-5-propanoate => H+ + N-Formimidoyl-L-glutamate in the cytosol. Imidazolonepropionase (EC 3.5.2.7), encoded by WP_035666953.1.
- 1-(5-Phosphoribosyl)-5-[(5-phosphoribosylamino)methylideneamino]imidazole-4-carboxamide <=> 5-[(5-phospho-1-deoxyribulos-1-ylamino)methylideneamino]-1-(5-phosphoribosyl)imidazole-4-carboxamide in the cytosol. 1-(5-phosphoribosyl)-5-[(5-phosphoribosylamino)methylideneamino)imidazole-4-carboxamide isomerase (EC 5.3.1.16), encoded by WP_035660935.1.
- ATP + Alpha-D-Ribose 5-phosphate <=> AMP + H+ + 5-Phospho-alpha-D-ribose 1-diphosphate in the cytosol. Phosphoribosylpyrophosphate synthetase (EC 2.7.6.1), encoded by WP_035666621.1.
- ATP + 5-Phospho-alpha-D-ribose 1-diphosphate => Diphosphate + 1-(5-Phosphoribosyl)-ATP in the cytosol. ATP phosphoribosyltransferase (EC 2.4.2.17), encoded by WP_035660926.1.
- H2O + 1-(5-Phosphoribosyl)-ATP => H+ + Diphosphate + 1-(5-Phosphoribosyl)-AMP in the cytosol. Phosphoribosyl-ATP pyrophosphatase (EC 3.6.1.31), encoded by WP_035660940.1.

Subsystem: Histidine metabolism